Organism: Neorhizobium galegae bv. orientalis str. HAMBI 540. Proteins placed by automatic annotation (unreviewed entries).

Sub-pathway: chorismate from D-erythrose 4-phosphate and phosphoenolpyruvate
Step 1 of 7: 3-deoxy-7-phosphoheptulonate synthase (EC 2.5.1.54). Genes: RG540_CH04220 (A0A068SKI3)
  D-erythrose 4-phosphate + phosphoenolpyruvate + H2O = 7-phospho-2-dehydro-3-deoxy-D-arabino-heptonate + phosphate [RHEA:14717]
Step 2 of 7: 3-dehydroquinate synthase (EC 4.2.3.4). Genes: aroB (RG540_CH36200, A0A068SU89)
  7-phospho-2-dehydro-3-deoxy-D-arabino-heptonate = 3-dehydroquinate + phosphate [RHEA:21968]
Step 3 of 7: 3-dehydroquinate dehydratase (EC 4.2.1.10). Genes: aroQ (RG540_CH12710, A0A068SQX3), aroQ (RG540_PA12120, A0A068T0I8)
  3-dehydroquinate = 3-dehydroshikimate + H2O [RHEA:21096]
Step 4 of 7: shikimate dehydrogenase (NADP(+)) (EC 1.1.1.25). Genes: aroE (RG540_CH40430, A0A068SV59)
  shikimate + NADP(+) = 3-dehydroshikimate + NADPH + H(+) [RHEA:17737]
Step 5 of 7: shikimate kinase (EC 2.7.1.71). Genes: aroK (RG540_CH36210, A0A068SV82)
  shikimate + ATP = 3-phosphoshikimate + ADP + H(+) [RHEA:13121]
Step 6 of 7: 3-phosphoshikimate 1-carboxyvinyltransferase (EC 2.5.1.19). Genes: aroA (RG540_CH04780, A0A068SLG7)
  3-phosphoshikimate + phosphoenolpyruvate = 5-O-(1-carboxyvinyl)-3-phosphoshikimate + phosphate [RHEA:21256]
Step 7 of 7: chorismate synthase (EC 4.2.3.5). Genes: aroC (RG540_CH05470, A0A068SKS0)
  5-O-(1-carboxyvinyl)-3-phosphoshikimate = chorismate + phosphate [RHEA:21020]

Pathway: chorismate biosynthesis (metabolic intermediate biosynthesis) in Neorhizobium galegae bv. orientalis str. HAMBI 540.
